Carbohydrate metabolism

Organism: Solanum tuberosum
Source: Plant Reactome R-STU-2883407; GO: carbohydrate metabolic process (GO:0005975)

Inferred computationally, by protein orthology, from the curated rice pathway; names of forms and residue numbers follow that pathway's proteins.

Parent pathway: Metabolism and regulation
Child pathways:
- CMP-KDO biosynthesis II (from D-arabinose 5-phosphate)
- Cytosolic glycolysis
- Plastid glycolysis
- Calvin cycle
- Dolichyl-diphosphooligosaccharide biosynthesis
- Stachyose biosynthesis
- Cellulose biosynthesis
- Starch biosynthesis
- Sucrose biosynthesis
- GDP-D-rhamnose biosynthesis
- GDP-L-fucose biosynthesis I (from GDP-D-mannose)
- GDP-mannose metabolism
- Peptidoglycan biosynthesis I
- UDP-D-glucuronate biosynthesis (from myo-inositol)
- UDP-D-xylose biosynthesis
- UDP-L-arabinose biosynthesis and transport
- UDP-D-apiose biosynthesis
- Fructan biosynthesis
- Galactose degradation II
- Glycerol degradation I
- Mannose degradation
- Trehalose biosynthesis I
- Trehalose degradation II
- Xylan biosynthesis
- Xyloglucan biosynthesis
- Xylogalacturonan biosynthesis
- Xylose degradation

Members (sub-pathways included) (159): GBSS, HXKRP1, LOC102577434, LOC102577573, LOC102577575, LOC102577647, LOC102577667, LOC102577712, LOC102577726, LOC102577730, LOC102577790, LOC102577931, LOC102578178, LOC102578239, LOC102578523, LOC102578760, LOC102578957, LOC102579182, LOC102579861, LOC102579864, LOC102580464, LOC102580484, LOC102580489, LOC102580638, LOC102580689, LOC102580717, LOC102580913, LOC102581151, LOC102581178, LOC102581482, LOC102581550, LOC102581558, LOC102581814, LOC102581884, LOC102582159, LOC102582375, LOC102582681, LOC102582859, LOC102582871, LOC102582872, LOC102583118, LOC102583431, LOC102583463, LOC102583574, LOC102583803, LOC102583988, LOC102584882, LOC102584886, LOC102585196, LOC102585371, LOC102585752, LOC102585884, LOC102586011, LOC102586120, LOC102586200, LOC102587206, LOC102587281, LOC102587896, LOC102588370, LOC102588538, LOC102588555, LOC102588569, LOC102588764, LOC102589020, LOC102589044, LOC102589064, LOC102589310, LOC102589759, LOC102590109, LOC102590778, LOC102591087, LOC102591470, LOC102591845, LOC102592694, LOC102592762, LOC102592916, LOC102593375, LOC102593702, LOC102593751, LOC102594576, LOC102594969, LOC102595195, LOC102595382, LOC102596087, LOC102596291, LOC102596510, LOC102596576, LOC102596745, LOC102597056, LOC102597319, LOC102597340, LOC102597452, LOC102597534, LOC102597825, LOC102599359, LOC102600045, LOC102600524, LOC102600578, LOC102600909, LOC102601270, LOC102601486, LOC102601908, LOC102602255, LOC102602821, LOC102602925, LOC102602954, LOC102602978, LOC102603019, LOC102603120, LOC102603888, LOC102604158, LOC102604685, LOC102605252, LOC102605616, LOC102605742, LOC102606064, LOC102606161, PGSC0003DMG400000735, PGSC0003DMG400003822, PGSC0003DMG400004114, PGSC0003DMG400004872, PGSC0003DMG400008322, PGSC0003DMG400008579, PGSC0003DMG400009026, PGSC0003DMG400009088, PGSC0003DMG400009981, PGSC0003DMG400011105, PGSC0003DMG400012274, PGSC0003DMG400012722, PGSC0003DMG400013856, PGSC0003DMG400017433, PGSC0003DMG400017434, PGSC0003DMG400017704, PGSC0003DMG400021341, PGSC0003DMG400022119, PGSC0003DMG400022263, PGSC0003DMG400023059, PGSC0003DMG400026392, PGSC0003DMG400026856, PGSC0003DMG400027745, PGSC0003DMG400028134, PGSC0003DMG400028261, PGSC0003DMG400028392, PGSC0003DMG400028426, PGSC0003DMG400029892, PGSC0003DMG400030565, PGSC0003DMG400031399, PGSC0003DMG400035299, PGSC0003DMG400036713, PGSC0003DMG402012419, PGSC0003DMG402012985, RBCS, SPS, SS16, SS2, STCESA3, STUGE51, TK, UAXS